One subsystem of Gut microbiome atlas model msp_0616, a genome-scale metabolic model of Prevotella buccae (metagenomic species pangenome msp_0616): 3 reactions.
The model file names no subsystems; reactions are grouped by the subsystem or pathway that their identifiers have in BiGG, VMH, KEGG or MetaCyc, so a group may be only a fragment of its pathway.

1. Butanoyl-CoA:acetoacetate CoA-transferase, EC 2.8.3.9
   Butyryl-CoA + Acetoacetate ⇌ Butyrate + Acetoacetyl-CoA  (cytosol)

2. L-3-Aminobutyryl-CoA ammonia-lyase, EC 4.3.1.14
   L-3-Aminobutyryl-CoA → NH3 + Crotonyl-CoA  (cytosol)

3. 5,10-Methylenetetrahydrofolate:glycine hydroxymethyltransferase, EC 2.1.2.1, 4.1.2.-
   Glycine + 4-Trimethylammoniobutanal ⇌ 3-Hydroxy-N6,N6,N6-trimethyl-L-lysine  (cytosol)

Subsystem: Lysine degradation